One subsystem of KBase model GCF_000496595.1, a genome-scale metabolic model of Candidatus Liberibacter americanus str. Sao Paulo: 5 reactions.
The model file names no subsystems; reactions are grouped by the subsystem or pathway that their identifiers have in BiGG, VMH, KEGG or MetaCyc, so a group may be only a fragment of its pathway.

1. (S)-3-Hydroxy-3-methylglutaryl-CoA hydro-lyase (trans-3-methylglutaconyl-CoA-forming), EC 4.2.1.18
   HMG-CoA => H2O + 3-Methylglutaconyl-CoA  (cytosol)

2. 3-Methylcrotonoyl-CoA:carbon-dioxide ligase (ADP-forming), EC 6.4.1.4
   ADP + Phosphate + H+ + 3-Methylglutaconyl-CoA => ATP + H2CO3 + Dimethylacryloyl-CoA  (cytosol)

3. L-leucine:NAD+ oxidoreductase(deaminating), EC 1.4.1.9
   NADH + NH3 + H+ + 4MOP => H2O + NAD + L-Leucine  (cytosol)

4. L-Isoleucine:2-oxoglutarate aminotransferase, EC 2.6.1.42
   L-Glutamate + 3MOP => 2-Oxoglutarate + L-Isoleucine  (cytosol)

5. L-Valine:NAD+ oxidoreductase(deaminating), EC 1.4.1.-, 1.4.1.23, 1.4.1.9
   NADH + NH3 + H+ + 3-Methyl-2-oxobutanoate => H2O + NAD + L-Valine  (cytosol)

Subsystem: Valine, leucine and isoleucine degradation